Organism: Panicum hallii
Source: MapMan bin assignment (PLAZA 5.0)

Genes assigned to this bin (2):
- Pahal.2G336400
- Pahal.9G629800

MapMan bin: Secondary metabolism > terpenoids > mevalonate pathway > 3-hydroxy-3-methylglutaryl-CoA synthase
Identifier: 9.1.1.2
Parent bin: Secondary metabolism > terpenoids > mevalonate pathway
